One subsystem of Gut microbiome atlas model msp_1834, a genome-scale metabolic model of unclassified Prevotellaceae (metagenomic species pangenome msp_1834): 16 reactions.
The model file names no subsystems; reactions are grouped by the subsystem or pathway that their identifiers have in BiGG, VMH, KEGG or MetaCyc, so a group may be only a fragment of its pathway.

1. N6-Acetyl-LL-2,6-diaminoheptanedioate amidohydrolase, EC 3.5.1.47
   H2O + N-acetyl-LL-2,6-diaminopimelate → Acetate + LL-2,6-Diaminopimelate  (cytosol)

2. N-Succinyl-LL-2,6-diaminoheptanedioate amidohydrolase, EC 3.5.1.18
   H2O + N-Succinyl-L-2,6-diaminopimelate ⇌ Succinate + LL-2,6-Diaminopimelate  (cytosol)

3. LL-2,6-Diaminoheptanedioate 2-epimerase, EC 5.1.1.7
   LL-2,6-Diaminopimelate ⇌ meso-2,6-Diaminopimelate  (cytosol)

4. meso-2,6-Diaminoheptanedioate carboxy-lyase, EC 4.1.1.20
   H+ + meso-2,6-Diaminopimelate → CO2 + L-Lysine  (cytosol)

5. N6-(L-1,3-Dicarboxypropyl)-L-lysine:NAD+ oxidoreductase, EC 1.5.1.7
   NADH + 2-Oxoglutarate + L-Lysine + H+ → H2O + NAD + Saccharopine  (cytosol)

6. meso-2,6-diaminoheptanedioate:NADP+ oxidoreductase (deaminating), EC 1.4.1.16
   H2O + NADP + meso-2,6-Diaminopimelate ⇌ NADPH + NH3 + H+ + L-2-Amino-6-oxopimelate  (cytosol)

7. UDP-N-acetylmuramoyl-L-alanyl-D-glutamate:meso-2,6-, EC 6.3.2.13
   ATP + meso-2,6-Diaminopimelate + UDP-N-acetylmuramoyl-L-alanyl-D-glutamate → ADP + Phosphate + H+ + UDP-N-acetylmuramoyl-L-alanyl-D-gamma-glutamyl-meso-2-6-diaminopimelate  (cytosol)

8. UDP-N-acetylmuramoyl-L-alanyl-D-glutamyl-meso-2,6-, EC 6.3.2.10, 6.3.2.15
   ATP + Ala-Ala + UDP-N-acetylmuramoyl-L-alanyl-D-gamma-glutamyl-meso-2-6-diaminopimelate → ADP + Phosphate + H+ + UDP-N-acetylmuramoyl-L-alanyl-D-glutamyl-6-carboxy-L-lysyl-D-alanyl- D-alanine  (cytosol)

9. LL-2,6-diaminoheptanedioate:2-oxoglutarate aminotransferase, EC 2.6.1.83
   2-Oxoglutarate + LL-2,6-Diaminopimelate → H2O + L-Glutamate + H+ + tetrahydrodipicolinate  (cytosol)

10. Acetyl-L,L-diaminopimelate aminotransferase, EC 2.6.1.-
   2-Oxoglutarate + N-acetyl-LL-2,6-diaminopimelate ⇌ L-Glutamate + L-2-Acetamido-6-oxopimelate  (cytosol)

11. N-Succinyl-L-2,6-diaminoheptanedioate:2-ocoglytarate, EC 2.6.1.17
   2-Oxoglutarate + N-Succinyl-L-2,6-diaminopimelate ⇌ L-Glutamate + N-Succinyl-L-2-amino-6-oxopimelate  (cytosol)

12. Acetyl-CoA:L-2,3,4,5-tetrahydrodipicolinate N2-acetyltransferase, EC 2.3.1.89
   H2O + Acetyl-CoA + tetrahydrodipicolinate ⇌ CoA + L-2-Acetamido-6-oxopimelate  (cytosol)

13. 2,3,4,5-Tetrahydrodipicolinate:NAD+ oxidoreductase, EC 1.3.1.26
   NAD + tetrahydrodipicolinate ⇌ NADH + H+ + Dihydrodipicolinate  (cytosol)

14. 2,3,4,5-Tetrahydrodipicolinate:NADP+ oxidoreductase, EC 1.3.1.26
   NADP + tetrahydrodipicolinate ⇌ NADPH + H+ + Dihydrodipicolinate  (cytosol)

15. 2-Hydroxybutane-1,2,4-tricarboxylate hydro-lyase, EC 4.2.1.36, 4.2.1.79
   Homocitrate ⇌ H2O + cis-Homoaconitate  (cytosol)

16. Homoisocitrate hydro-lyase, EC 4.2.1.36
   Homoisocitrate ⇌ H2O + cis-Homoaconitate  (cytosol)

Subsystem: Lysine biosynthesis